A KEGG organism pathway
Organism: Klebsiella quasipneumoniae (Prokaryotes > Bacteria > Enterobacteria > Klebsiella)
Projected from a reference pathway through KEGG orthologs, so not all of it need apply to this organism.

[Reactions]
* L-Glutamate => L-Glutamyl 5-phosphate. ATP + L-Glutamate <=> ADP + L-Glutamyl 5-phosphate (R00239, EC 2.7.2.11). Catalysed by glutamate 5-kinase: AVR78_09750.
* L-Glutamyl 5-phosphate => L-Glutamate 5-semialdehyde. L-Glutamate 5-semialdehyde + Orthophosphate + NADP+ <=> L-Glutamyl 5-phosphate + NADPH + H+ (R03313, EC 1.2.1.41). Catalysed by glutamate-5-semialdehyde dehydrogenase: AVR78_09745.

This pathway is Carbapenem biosynthesis - Klebsiella quasipneumoniae.
KEGG pathway kqu00332
Class: Metabolism > Biosynthesis of other secondary metabolites
